L-methionine biosynthesis via de novo pathway in Alkaliphilus peptidifermentans DSM 18978

Class: Amino-acid biosynthesis. Proteins placed by automatic annotation (unreviewed entries).

Sub-pathway: L-homoserine from L-aspartate
Step 1 of 3: aspartate kinase (EC 2.7.2.4). Genes: SAMN03080606_00676 (A0A1G5CJ26), SAMN03080606_01722 (A0A1G5GKB0), SAMN03080606_02269 (A0A1G5I871), SAMN03080606_04113 (A0A1G5L6A8)
  L-aspartate + ATP = 4-phospho-L-aspartate + ADP [RHEA:23776]
Step 2 of 3: aspartate-semialdehyde dehydrogenase (EC 1.2.1.11). Genes: asd (SAMN03080606_00672, A0A1G5CI27)
  L-aspartate 4-semialdehyde + phosphate + NADP(+) = 4-phospho-L-aspartate + NADPH + H(+) [RHEA:24284]
Step 3 of 3: homoserine dehydrogenase (EC 1.1.1.3). Genes: SAMN03080606_01723 (A0A1G5GKS9), SAMN03080606_03128 (A0A1G5JYB8)
  L-homoserine + NADP(+) = L-aspartate 4-semialdehyde + NADPH + H(+) [RHEA:15761]

Sub-pathway: L-methionine from L-homocysteine (MetH route)
Step 1 of 1: methionine synthase (EC 2.1.1.13). Genes: SAMN03080606_03450 (A0A1G5KF21)
  (6S)-5-methyl-5,6,7,8-tetrahydrofolate + L-homocysteine = (6S)-5,6,7,8-tetrahydrofolate + L-methionine [RHEA:11172]

Sub-pathway: O-acetyl-L-homoserine from L-homoserine
Step 1 of 1: homoserine O-acetyltransferase (EC 2.3.1.31). Genes: metAA (SAMN03080606_02971, A0A1G5JQA9)
  L-homoserine + acetyl-CoA = O-acetyl-L-homoserine + CoA [RHEA:13701]
